Pectin degradation in Azospirillum thermophilum

Class: Glycan metabolism. Proteins placed by automatic annotation (unreviewed entries).

Sub-pathway: 2-dehydro-3-deoxy-D-gluconate from pectin
Step 4 of 5: 5-dehydro-4-deoxy-D-glucuronate isomerase (EC 5.3.1.17). Genes: kduI (DEW08_18455, A0A2S2CUC8), kduI (DEW08_25340, A0A2S2CY18)
  5-dehydro-4-deoxy-D-glucuronate = 3-deoxy-D-glycero-2,5-hexodiulosonate [RHEA:23896]
